A KEGG organism pathway
Organism: Rodentibacter haemolyticus (Prokaryotes > Bacteria > other Gammaproteobacteria > Rodentibacter)
Genes are placed on KEGG's reference pathway by orthology. The organism may not use every step.
Only part of this genome's gene assignments is listed here.

[Reaction sequence 1]
Step 1: L-Glutamate => L-Glutamyl 5-phosphate. ATP + L-Glutamate <=> ADP + L-Glutamyl 5-phosphate (R00239, EC 2.7.2.11). Catalysed by glutamate 5-kinase: proB (IHV77_07545).
Step 2: L-Glutamyl 5-phosphate => L-Glutamate 5-semialdehyde. L-Glutamate 5-semialdehyde + Orthophosphate + NADP+ <=> L-Glutamyl 5-phosphate + NADPH + H+ (R03313, EC 1.2.1.41). Catalysed by glutamate-5-semialdehyde dehydrogenase: proA (IHV77_03190).
Step 3: L-Glutamate 5-semialdehyde <=> (S)-1-Pyrroline-5-carboxylate. L-Glutamate 5-semialdehyde <=> (S)-1-Pyrroline-5-carboxylate + H2O (R03314). Non-enzymatic.
Step 4: (S)-1-Pyrroline-5-carboxylate <=> L-Proline. L-Proline + NADP+ <=> (S)-1-Pyrroline-5-carboxylate + NADPH + H+ (R01251, EC 1.5.1.2). Catalysed by pyrroline-5-carboxylate reductase: IHV77_04280.

[Reaction sequence 2]
Step 1: L-Proline => (S)-1-Pyrroline-5-carboxylate. L-Proline + Quinone <=> (S)-1-Pyrroline-5-carboxylate + Hydroquinone (R01253, EC 1.5.5.2). Catalysed by RHH-type transcriptional regulator, proline utilization regulon repressor / proline dehydrogenase / delta 1-pyrroline-5-carboxylate dehydrogenase: putA (IHV77_01835).
Step 2: (S)-1-Pyrroline-5-carboxylate <=> L-Glutamate 5-semialdehyde. L-Glutamate 5-semialdehyde <=> (S)-1-Pyrroline-5-carboxylate + H2O (R03314). Non-enzymatic.
Step 3: L-Glutamate 5-semialdehyde => L-Glutamate. L-Glutamate 5-semialdehyde + NADP+ + H2O <=> L-Glutamate + NADPH + H+ (R13148, EC 1.2.1.88). Catalysed by RHH-type transcriptional regulator, proline utilization regulon repressor / proline dehydrogenase / delta 1-pyrroline-5-carboxylate dehydrogenase: putA.

[Further reactions]
  N4-Acetylaminobutanal => 4-Acetamidobutanoate. N4-Acetylaminobutanal + NAD+ + H2O <=> 4-Acetamidobutanoate + NADH + H+ (R05050, EC 1.2.1.3). Catalysed by aldehyde dehydrogenase (NAD+): IHV77_05130.
  (S)-1-Pyrroline-5-carboxylate <=> L-Proline. L-Proline + NAD+ <=> (S)-1-Pyrroline-5-carboxylate + NADH + H+ (R01248, EC 1.5.1.2). Catalysed by pyrroline-5-carboxylate reductase: IHV77_04280.
  L-Ornithine => Putrescine. L-Ornithine <=> Putrescine + CO2 (R00670, EC 4.1.1.17). Catalysed by ornithine decarboxylase: speF (IHV77_06480).
  4-Aminobutyraldehyde => 4-Aminobutanoate. 4-Aminobutyraldehyde + NADP+ + H2O <=> 4-Aminobutanoate + NADPH + H+ (R01986, EC 1.2.1.3). Catalysed by aldehyde dehydrogenase (NAD+): IHV77_05130.
  4-Aminobutyraldehyde => 4-Aminobutanoate. 4-Aminobutyraldehyde + NAD+ + H2O <=> 4-Aminobutanoate + NADH + H+ (R02549, EC 1.2.1.3). Catalysed by aldehyde dehydrogenase (NAD+): IHV77_05130.
  L-Glutamate 5-semialdehyde => L-Glutamate. L-Glutamate 5-semialdehyde + NAD+ + H2O <=> L-Glutamate + NADH + H+ (R00245, EC 1.2.1.88). Catalysed by RHH-type transcriptional regulator, proline utilization regulon repressor / proline dehydrogenase / delta 1-pyrroline-5-carboxylate dehydrogenase: putA.
  (S)-1-Pyrroline-5-carboxylate => L-Glutamate. (S)-1-Pyrroline-5-carboxylate + NAD+ + 2 H2O <=> L-Glutamate + NADH + H+ (R00707, EC 1.2.1.88). Catalysed by RHH-type transcriptional regulator, proline utilization regulon repressor / proline dehydrogenase / delta 1-pyrroline-5-carboxylate dehydrogenase: putA.
  L-1-Pyrroline-3-hydroxy-5-carboxylate => Hydroxyproline. Hydroxyproline + NAD+ <=> L-1-Pyrroline-3-hydroxy-5-carboxylate + NADH + H+ (R03291, EC 1.5.1.2). Catalysed by pyrroline-5-carboxylate reductase: IHV77_04280.
  L-1-Pyrroline-3-hydroxy-5-carboxylate => Hydroxyproline. Hydroxyproline + NADP+ <=> L-1-Pyrroline-3-hydroxy-5-carboxylate + NADPH + H+ (R03293, EC 1.5.1.2). Catalysed by pyrroline-5-carboxylate reductase: IHV77_04280.
  L-4-Hydroxyglutamate semialdehyde => L-erythro-4-Hydroxyglutamate. L-erythro-4-Hydroxyglutamate + NADH + H+ <=> L-4-Hydroxyglutamate semialdehyde + NAD+ + H2O (R05051, EC 1.2.1.88). Catalysed by RHH-type transcriptional regulator, proline utilization regulon repressor / proline dehydrogenase / delta 1-pyrroline-5-carboxylate dehydrogenase: putA.
  L-erythro-4-Hydroxyglutamate => (4R)-4-Hydroxy-2-oxoglutarate. L-erythro-4-Hydroxyglutamate + 2-Oxoglutarate <=> (4R)-4-Hydroxy-2-oxoglutarate + L-Glutamate (R05052, EC 2.6.1.1). Catalysed by aspartate aminotransferase: IHV77_11300.
  L-1-Pyrroline-3-hydroxy-5-carboxylate => L-erythro-4-Hydroxyglutamate. L-1-Pyrroline-3-hydroxy-5-carboxylate + NAD+ + 2 H2O <=> L-erythro-4-Hydroxyglutamate + NADH + H+ (R04444, EC 1.2.1.88). Catalysed by RHH-type transcriptional regulator, proline utilization regulon repressor / proline dehydrogenase / delta 1-pyrroline-5-carboxylate dehydrogenase: putA.
  L-1-Pyrroline-3-hydroxy-5-carboxylate => L-erythro-4-Hydroxyglutamate. L-1-Pyrroline-3-hydroxy-5-carboxylate + NADP+ + 2 H2O <=> L-erythro-4-Hydroxyglutamate + NADPH + H+ (R04445, EC 1.2.1.88). Catalysed by RHH-type transcriptional regulator, proline utilization regulon repressor / proline dehydrogenase / delta 1-pyrroline-5-carboxylate dehydrogenase: putA.
  L-Ornithine <=> L-Proline. L-Ornithine <=> L-Proline + Ammonia (R00671, EC 4.3.1.12). Catalysed by ornithine cyclodeaminase: IHV77_05160.

Name of this pathway: Arginine and proline metabolism - Rodentibacter haemolyticus
KEGG pathway rhae00330
Class: Metabolism > Amino acid metabolism

[Modules complete in this genome]
  Proline biosynthesis, glutamate => proline (M00015)
  Proline degradation, proline => glutamate (M00970)
